Mureine biosynthesis in Novisyntrophococcus fermenticellae JN500902

Genome GCF_018866245.1 (Clostridia); 11 of 11 orthologous groups present.

- MurA, UDP-N-acetylglucosamine enolpyruvyl transferase (COG0766; EC 2.5.1.7): KNL20_RS00275 (WP_230398703.1, 430 aa), KNL20_RS10780 (WP_230397753.1, 426 aa)
  phosphoenolpyruvate + UDP-N-acetyl-alpha-D-glucosamine = UDP-N-acetyl-3-O-(1-carboxyvinyl)-alpha-D-glucosamine + phosphate
- MurB, UDP-N-acetylmuramate dehydrogenase (COG0812; 1.3.1.98): KNL20_RS13720 (WP_230398291.1, 302 aa)
  UDP-N-acetyl-alpha-D-muramate + NADP(+) = UDP-N-acetyl-3-O-(1-carboxyvinyl)-alpha-D-glucosamine + NADPH + H(+)
- MurC, UDP-N-acetylmuramate-alanine ligase (COG0773; EC 6.3.2.8): KNL20_RS02210 (WP_230399033.1, 459 aa)
  UDP-N-acetyl-alpha-D-muramate + L-alanine + ATP = UDP-N-acetyl-alpha-D-muramoyl-L-alanine + ADP + phosphate + H(+)
- MurD, UDP-N-acetylmuramoylalanine-D-glutamate ligase (COG0771; EC 6.3.2.9): KNL20_RS10790 (WP_230397755.1, 65 aa), KNL20_RS10795 (WP_230397756.1, 391 aa)
  UDP-N-acetyl-alpha-D-muramoyl-L-alanine + D-glutamate + ATP = UDP-N-acetyl-alpha-D-muramoyl-L-alanyl-D-glutamate + ADP + phosphate + H(+)
- MurE, UDP-N-acetylmuramyl tripeptide synthase (COG0769; EC 6.3.2.13): KNL20_RS10925 (WP_230397782.1, 490 aa)
  UDP-N-acetyl-alpha-D-muramoyl-L-alanyl-D-glutamate + meso-2,6-diaminopimelate + ATP = UDP-N-acetyl-alpha-D-muramoyl-L-alanyl-gamma-D-glutamyl-meso-2,6-diaminopimelate + ADP + phosphate + H(+)
- MurF, UDP-N-acetylmuramyl pentapeptide synthase (COG0770; EC 6.3.2.10): KNL20_RS14025 (WP_230398350.1, 459 aa)
  UDP-N-acetyl-alpha-D-muramoyl-L-alanyl-gamma-D-glutamyl-L-lysine + D-alanyl-D-alanine + ATP = UDP-N-acetyl-alpha-D-muramoyl-L-alanyl-gamma-D-glutamyl-L-lysyl-D-alanyl-D-alanine + ADP + phosphate + H(+)
- Rfe, UDP-N-acetylmuramyl pentapeptide phosphotransferase/UDP-N-acetylglucosamine-1-phosphate transferase (COG0472; EC 2.7.8.13): KNL20_RS07795 (WP_230397224.1, 324 aa), KNL20_RS10800 (WP_230397757.1, 319 aa)
  UDP-N-acetyl-alpha-D-muramoyl-L-alanyl-gamma-D-glutamyl-L-lysyl-D-alanyl-D-alanine + di-trans,octa-cis-undecaprenyl phosphate = Mur2Ac(oyl-L-Ala-gamma-D-Glu-L-Lys-D-Ala-D-Ala)-di-trans,octa-cis-undecaprenyl diphosphate + UMP
- MurG, UDP-N-acetylglucosamine:LPS N-acetylglucosamine transferase (COG0707; EC 2.4.1.227): KNL20_RS00635 (WP_230398771.1, 353 aa)
  Mur2Ac(oyl-L-Ala-gamma-D-Glu-L-Lys-D-Ala-D-Ala)-di-trans,octa-cis-undecaprenyl diphosphate + UDP-N-acetyl-alpha-D-glucosamine = beta-D-GlcNAc-(1->4)-Mur2Ac(oyl-L-Ala-gamma-D-Glu-L-Lys-D-Ala-D-Ala)-di-trans,octa-cis-undecaprenyl diphosphate + UDP + H(+)
- MurI, Glutamate racemase (COG0796; EC 5.1.1.3): KNL20_RS13975 (WP_230398340.1, 278 aa)
  L-glutamate = D-glutamate
- DdlA, D-alanine-D-alanine ligase (COG1181; EC 6.3.2.4): KNL20_RS14030 (WP_230398351.1, 348 aa)
  2 D-alanine + ATP = D-alanyl-D-alanine + ADP + phosphate + H(+)
- Alr, Alanine racemase (COG0787; EC 5.1.1.1): KNL20_RS02100 (WP_230399011.1, 383 aa)
  L-alanine = D-alanine
